Organism: Prasinoderma coloniale
Source: MapMan bin assignment (PLAZA 5.0)

Genes assigned to this bin (2):
- PRCOL_00003026
- PRCOL_00004509

MapMan bin: Cell wall organisation > cell wall proteins > hydroxyproline-rich glycoprotein activities > extensin activities > extensin glycosylation > extensin beta-1,2-arabinosyltransferase
Identifier: 21.4.1.3.3.2
Parent bin: Cell wall organisation > cell wall proteins > hydroxyproline-rich glycoprotein activities > extensin activities > extensin glycosylation
